EMBL GEMs Streptomyces viridochromogenes DSM 40736: Phosphate and sulfur
Organism: Streptomyces viridochromogenes DSM 40736
7 reactions and 1 gene.
The model file names no subsystems; reactions are grouped by the subsystem or pathway that their identifiers have in BiGG, VMH, KEGG or MetaCyc, so a group may be only a fragment of its pathway.

- O2 + Ethanesulfonate + Flavin mononucleotide reduced => Acetaldehyde + FMN + H+ + H2O + Sulfite in the cytosol. FMN dependent monooxygenase  ethanesulfonate, encoded by WP_003994775.1.
- Methanesulfonate + O2 + Flavin mononucleotide reduced => Formaldehyde + FMN + H+ + H2O + Sulfite in the cytosol. FmnRD dependent monooxygenase  methanesulfonate, encoded by WP_003994775.1.
- O2 + Butanesulfonate + Flavin mononucleotide reduced => Butanal + FMN + H+ + H2O + Sulfite in the cytosol. FMN dependent monooxygenase  butanesulfonate, encoded by WP_003994775.1.
- O2 + Flavin mononucleotide reduced + Hexanesulfonate => FMN + H+ + H2O + Sulfite + Hexanal in the cytosol. FMN dependent monooxygenase  hexanesulfonate, encoded by WP_003994775.1.
- O2 + Taurine + Flavin mononucleotide reduced => FMN + H+ + H2O + Sulfite + Aminoacetaldehyde in the cytosol. FMN dependent monooxygenase  taurine, encoded by WP_003994775.1.
- O2 + Flavin mononucleotide reduced + Sulfoacetate => FMN + Glyoxylate + H+ + H2O + Sulfite in the cytosol. FMN dependent monooxygenase  sulfoacetate, encoded by WP_003994775.1.
- O2 + Flavin mononucleotide reduced + Isethionate => FMN + Glycolaldehyde + H+ + H2O + Sulfite in the cytosol. FMN dependent monooxygenase  isethionate, encoded by WP_003994775.1.